Pyridoxine 5'-phosphate biosynthesis in Vibrio sinensis

Class: Cofactor biosynthesis. Proteins placed by automatic annotation (unreviewed entries).

Sub-pathway: pyridoxine 5'-phosphate from D-erythrose 4-phosphate
Step 1 of 5: erythrose-4-phosphate dehydrogenase (EC 1.2.1.72). Genes: epd (DZ860_18685, A0A3A6QXE9)
  D-erythrose 4-phosphate + NAD(+) + H2O = 4-phospho-D-erythronate + NADH + 2 H(+) [RHEA:12056]
Step 2 of 5: 4-phosphoerythronate dehydrogenase (EC 1.1.1.290). Genes: pdxB (DZ860_17900, A0A3A6Q8K3)
  4-phospho-D-erythronate + NAD(+) = (R)-3-hydroxy-2-oxo-4-phosphooxybutanoate + NADH + H(+) [RHEA:18829]
Step 3 of 5: phosphoserine transaminase (EC 2.6.1.52). Genes: serC (DZ860_14890, A0A3A6QG81)
  4-(phosphooxy)-L-threonine + 2-oxoglutarate = (R)-3-hydroxy-2-oxo-4-phosphooxybutanoate + L-glutamate [RHEA:16573]
  O-phospho-L-serine + 2-oxoglutarate = 3-phosphooxypyruvate + L-glutamate [RHEA:14329]
Step 4 of 5: 4-hydroxythreonine-4-phosphate dehydrogenase (EC 1.1.1.262). Genes: pdxA (DZ860_12500, A0A3A6QPW5)
  4-(phosphooxy)-L-threonine + NAD(+) = 3-amino-2-oxopropyl phosphate + CO2 + NADH [RHEA:32275]
Step 5 of 5: pyridoxine 5'-phosphate synthase (EC 2.6.99.2). Genes: pdxJ (DZ860_13120, A0A3A6QE01)
  3-amino-2-oxopropyl phosphate + 1-deoxy-D-xylulose 5-phosphate = pyridoxine 5'-phosphate + phosphate + 2 H2O + H(+) [RHEA:15265]
